One subsystem of EMBL GEMs Mobilibacterium timonense Marseille P3194, a genome-scale metabolic model of Mobilibacterium timonense Marseille P3194: 84 reactions and 27 genes.
The model file names no subsystems; reactions are grouped by the subsystem or pathway that their identifiers have in BiGG, VMH, KEGG or MetaCyc, so a group may be only a fragment of its pathway.

1. 2-Acyl-sn-glycero-3-phosphatidate (n-C12:0) transporter via facilitated diffusion (periplasm)
   2-dodecanoyl-sn-glycerol 3-phosphate [periplasm] → 2-dodecanoyl-sn-glycerol 3-phosphate [cytosol]

2. 2-Acyl-sn-glycero-3-phosphatidate (n-C14:0) transporter via facilitated diffusion (periplasm)
   2-tetradecanoyl-sn-glycerol 3-phosphate [periplasm] → 2-tetradecanoyl-sn-glycerol 3-phosphate [cytosol]

3. 2-Acyl-sn-glycero-3-phosphatidate (n-C14:1) transporter via facilitated diffusion (periplasm)
   2-tetradec-7-enoyl-sn-glycerol 3-phosphate [periplasm] → 2-tetradec-7-enoyl-sn-glycerol 3-phosphate [cytosol]

4. 2-Acyl-sn-glycero-3-phosphatidate (n-C16:0) transporter via facilitated diffusion (periplasm)
   2-hexadecanoyl-sn-glycerol 3-phosphate [periplasm] → 2-hexadecanoyl-sn-glycerol 3-phosphate [cytosol]

5. 2-Acyl-sn-glycero-3-phosphatidate (n-C16:1) transporter via facilitated diffusion (periplasm)
   2-hexadec-9-enoyl-sn-glycerol 3-phosphate [periplasm] → 2-hexadec-9-enoyl-sn-glycerol 3-phosphate [cytosol]

6. 2-Acyl-sn-glycero-3-phosphatidate (n-C18:0) transporter via facilitated diffusion (periplasm)
   2-octadecanoyl-sn-glycerol 3-phosphate [periplasm] → 2-octadecanoyl-sn-glycerol 3-phosphate [cytosol]

7. 2-Acyl-sn-glycero-3-phosphatidate (n-C18:1) transporter via facilitated diffusion (periplasm)
   2-octadec-11-enoyl-sn-glycerol 3-phosphate [periplasm] → 2-octadec-11-enoyl-sn-glycerol 3-phosphate [cytosol]

8. 2-Acyl-sn-glycero-3-phosphoethanolamine (n-C12:0) transporter via facilitated diffusion (periplasm)
   2-Acyl-sn-glycero-3-phosphoethanolamine (n-C12:0) [periplasm] → 2-Acyl-sn-glycero-3-phosphoethanolamine (n-C12:0) [cytosol]

9. 2-Acyl-sn-glycero-3-phosphoethanolamine (n-C14:0) transporter via facilitated diffusion (periplasm)
   2-Acyl-sn-glycero-3-phosphoethanolamine (n-C14:0) [periplasm] → 2-Acyl-sn-glycero-3-phosphoethanolamine (n-C14:0) [cytosol]

10. 2-Acyl-sn-glycero-3-phosphoethanolamine (n-C14:1) transporter via facilitated diffusion (periplasm)
   2-Acyl-sn-glycero-3-phosphoethanolamine (n-C14:1) [periplasm] → 2-Acyl-sn-glycero-3-phosphoethanolamine (n-C14:1) [cytosol]

11. 2-Acyl-sn-glycero-3-phosphoethanolamine (n-C16:0) transporter via facilitated diffusion (periplasm)
   2-Acyl-sn-glycero-3-phosphoethanolamine (n-C16:0) [periplasm] → 2-Acyl-sn-glycero-3-phosphoethanolamine (n-C16:0) [cytosol]

12. 2-Acyl-sn-glycero-3-phosphoethanolamine (n-C16:1) transporter via facilitated diffusion (periplasm)
   2-Acyl-sn-glycero-3-phosphoethanolamine (n-C16:1) [periplasm] → 2-Acyl-sn-glycero-3-phosphoethanolamine (n-C16:1) [cytosol]

13. 2-Acyl-sn-glycero-3-phosphoethanolamine (n-C18:0) transporter via facilitated diffusion (periplasm)
   2-Acyl-sn-glycero-3-phosphoethanolamine (n-C18:0) [periplasm] → 2-Acyl-sn-glycero-3-phosphoethanolamine (n-C18:0) [cytosol]

14. 2-Acyl-sn-glycero-3-phosphoethanolamine (n-C18:1) transporter via facilitated diffusion (periplasm)
   2-Acyl-sn-glycero-3-phosphoethanolamine (n-C18:1) [periplasm] → 2-Acyl-sn-glycero-3-phosphoethanolamine (n-C18:1) [cytosol]

15. 2-Acyl-sn-glycero-3-phosphoglycerol (n-C12:0) transporter via facilitated diffusion (periplasm)
   2-Acyl-sn-glycero-3-phosphoglycerol (n-C12:0) [periplasm] → 2-Acyl-sn-glycero-3-phosphoglycerol (n-C12:0) [cytosol]

16. 2-Acyl-sn-glycero-3-phosphoglycerol (n-C14:0) transporter via facilitated diffusion (periplasm)
   2-Acyl-sn-glycero-3-phosphoglycerol (n-C14:0) [periplasm] → 2-Acyl-sn-glycero-3-phosphoglycerol (n-C14:0) [cytosol]

17. 2-Acyl-sn-glycero-3-phosphoglycerol (n-C16:0) transporter via facilitated diffusion (periplasm)
   2-Acyl-sn-glycero-3-phosphoglycerol (n-C16:0) [periplasm] → 2-Acyl-sn-glycero-3-phosphoglycerol (n-C16:0) [cytosol]

18. 2-Acyl-sn-glycero-3-phosphoglycerol (n-C16:1) transporter via facilitated diffusion (periplasm)
   2-Acyl-sn-glycero-3-phosphoglycerol (n-C16:1) [periplasm] → 2-Acyl-sn-glycero-3-phosphoglycerol (n-C16:1) [cytosol]

19. 2-Acyl-sn-glycero-3-phosphoglycerol (n-C18:0) transporter via facilitated diffusion (periplasm)
   2-Acyl-sn-glycero-3-phosphoglycerol (n-C18:0) [periplasm] → 2-Acyl-sn-glycero-3-phosphoglycerol (n-C18:0) [cytosol]

20. 2-Acyl-sn-glycero-3-phosphoglycerol (n-C18:1) transporter via facilitated diffusion (periplasm)
   2-Acyl-sn-glycero-3-phosphoglycerol (n-C18:1) [periplasm] → 2-Acyl-sn-glycero-3-phosphoglycerol (n-C18:1) [cytosol]

21. 2DHGLCNkt tpp
   H+ [periplasm] + 2-Dehydro-D-gluconate [periplasm] → H+ [cytosol] + 2-Dehydro-D-gluconate [cytosol]

22. H+/Isovalerate symport (periplasm)
   H+ [periplasm] + 3-Methylbutanoic acid [periplasm] → H+ [cytosol] + 3-Methylbutanoic acid [cytosol]

23. 3OXOADPt LPAREN pp RPAREN
   H+ [periplasm] + 3-Oxoadipate [periplasm] ⇌ H+ [cytosol] + 3-Oxoadipate [cytosol]

24. 4 hydroxyphenylacetate transport in via proton symport periplasm
   H+ [periplasm] + 4-Hydroxyphenylacetate [periplasm] → H+ [cytosol] + 4-Hydroxyphenylacetate [cytosol]
   Genes: WP_077390878.1

25. Adenine transport via proton symport (reversible) (periplasm)
   Adenine [periplasm] + H+ [periplasm] ⇌ Adenine [cytosol] + H+ [cytosol]
   Genes: WP_077390374.1

26. L-arginine transport via ABC system (periplasm), EC 3.6.3.21
   ATP [cytosol] + H2O [cytosol] + L-Arginine [periplasm] → ADP [cytosol] + L-Arginine [cytosol] + H+ [cytosol] + Phosphate [cytosol]
   Genes: WP_077390617.1 and WP_077390618.1

27. Beta-alanine transport in via proton symport (periplasm)
   Beta-Alanine [periplasm] + H+ [periplasm] → Beta-Alanine [cytosol] + H+ [cytosol]
   Genes: WP_077390900.1

28. Butanol transport via proton symport (periplasm)
   H+ [periplasm] + Butanol [periplasm] ⇌ H+ [cytosol] + Butanol [cytosol]

29. Citrate transport via succinate antiport (periplasm)
   Succinate [cytosol] + Citrate [periplasm] → Citrate [cytosol] + Succinate [periplasm]
   Genes: WP_077391145.1

30. Copper transport via ABC system (periplasm), EC 3.6.3.4
   ATP [cytosol] + H2O [cytosol] + Cu2+ [periplasm] → ADP [cytosol] + Cu2+ [cytosol] + H+ [cytosol] + Phosphate [cytosol]
   Genes: WP_077390232.1 and WP_077390235.1 and WP_077390238.1

31. D-alanine transport in via proton symport (periplasm)
   D-Alanine [periplasm] + H+ [periplasm] → D-Alanine [cytosol] + H+ [cytosol]
   Genes: WP_077390900.1

32. Iron (II) transport via ABC system (GTP) (periplasm)
   GTP [cytosol] + H2O [cytosol] + Fe2+ [periplasm] → Fe2+ [cytosol] + GDP [cytosol] + H+ [cytosol] + Phosphate [cytosol]
   Genes: WP_077389555.1

33. Iron (III) transport via ABC system (GTP) (periplasm)
   GTP [cytosol] + H2O [cytosol] + Fe3+ [periplasm] → Fe3+ [cytosol] + GDP [cytosol] + H+ [cytosol] + Phosphate [cytosol]
   Genes: WP_077389555.1

34. Enterochelin transport2 via ABC system periplasm
   ATP [cytosol] + Enterochelin [cytosol] + H2O [cytosol] → ADP [cytosol] + H+ [cytosol] + Phosphate [cytosol] + Enterochelin [periplasm]
   Genes: WP_077389884.1

35. D-gluconate transport via proton symport, reversible (periplasm)
   D-Gluconate [periplasm] + H+ [periplasm] ⇌ D-Gluconate [cytosol] + H+ [cytosol]
   Genes: WP_077390628.1

36. L-glutamine transport via ABC system (periplasm), EC 3.6.3.21
   ATP [cytosol] + H2O [cytosol] + L-Glutamine [periplasm] → ADP [cytosol] + L-Glutamine [cytosol] + H+ [cytosol] + Phosphate [cytosol]
   Genes: WP_077390617.1 and WP_077390618.1

37. H2O transport via diffusion (periplasm)
   H2O [periplasm] ⇌ H2O [cytosol]
   Genes: none (spontaneous)

38. L-histidine transport via ABC system (periplasm), EC 3.6.3.21
   ATP [cytosol] + H2O [cytosol] + L-Histidine [periplasm] → ADP [cytosol] + H+ [cytosol] + L-Histidine [cytosol] + Phosphate [cytosol]
   Genes: WP_077390617.1 and WP_077390618.1

39. L-alanyl-L-glutamate transport in via proton symport (periplasm)
   L-alanine-L-glutamate [periplasm] + H+ [periplasm] → L-alanine-L-glutamate [cytosol] + H+ [cytosol]
   Genes: WP_077390556.1 or WP_077391010.1

40. Lipoate transport via proton symport (periplasm)
   H+ [periplasm] + Lipoate [periplasm] → H+ [cytosol] + Lipoate [cytosol]

41. L-lysine transport via ABC system (periplasm), EC 3.6.3.21
   ATP [cytosol] + H2O [cytosol] + L-Lysine [periplasm] → ADP [cytosol] + H+ [cytosol] + L-Lysine [cytosol] + Phosphate [cytosol]
   Genes: WP_077390617.1 and WP_077390618.1

42. Phosphatidate transport via ABC system (n-C12:0, periplasm)
   ATP [cytosol] + H2O [cytosol] + 1,2-didodecanoyl-sn-glycerol 3-phosphate [cytosol] → ADP [cytosol] + H+ [cytosol] + Phosphate [cytosol] + 1,2-didodecanoyl-sn-glycerol 3-phosphate [periplasm]
   Genes: WP_077389849.1 or WP_077390521.1

43. Phosphatidate transport via ABC system (n-C14:0, periplasm)
   ATP [cytosol] + H2O [cytosol] + 1,2-ditetradecanoyl-sn-glycerol 3-phosphate [cytosol] → ADP [cytosol] + H+ [cytosol] + Phosphate [cytosol] + 1,2-ditetradecanoyl-sn-glycerol 3-phosphate [periplasm]
   Genes: WP_077389849.1 or WP_077390521.1

44. Phosphatidate transport via ABC system (n-C14:1, periplasm)
   ATP [cytosol] + H2O [cytosol] + 1,2-ditetradec-7-enoyl-sn-glycerol 3-phosphate [cytosol] → ADP [cytosol] + H+ [cytosol] + Phosphate [cytosol] + 1,2-ditetradec-7-enoyl-sn-glycerol 3-phosphate [periplasm]
   Genes: WP_077389849.1 or WP_077390521.1

45. Phosphatidate transport via ABC system (n-C16:0, periplasm)
   ATP [cytosol] + H2O [cytosol] + 1,2-dihexadecanoyl-sn-glycerol 3-phosphate [cytosol] → ADP [cytosol] + H+ [cytosol] + Phosphate [cytosol] + 1,2-dihexadecanoyl-sn-glycerol 3-phosphate [periplasm]
   Genes: WP_077389849.1 or WP_077390521.1

46. Phosphatidate transport via ABC system (n-C16:1, periplasm)
   ATP [cytosol] + H2O [cytosol] + 1,2-dihexadec-9-enoyl-sn-glycerol 3-phosphate [cytosol] → ADP [cytosol] + H+ [cytosol] + Phosphate [cytosol] + 1,2-dihexadec-9-enoyl-sn-glycerol 3-phosphate [periplasm]
   Genes: WP_077389849.1 or WP_077390521.1

47. Phosphatidate transport via ABC system (n-C18:0, periplasm)
   ATP [cytosol] + H2O [cytosol] + 1,2-dioctadecanoyl-sn-glycerol 3-phosphate [cytosol] → ADP [cytosol] + H+ [cytosol] + Phosphate [cytosol] + 1,2-dioctadecanoyl-sn-glycerol 3-phosphate [periplasm]
   Genes: WP_077389849.1 or WP_077390521.1

48. Phosphatidate transport via ABC system (n-C18:1, periplasm)
   ATP [cytosol] + H2O [cytosol] + 1,2-dioctadec-11-enoyl-sn-glycerol 3-phosphate [cytosol] → ADP [cytosol] + H+ [cytosol] + Phosphate [cytosol] + 1,2-dioctadec-11-enoyl-sn-glycerol 3-phosphate [periplasm]
   Genes: WP_077389849.1 or WP_077390521.1

49. Phosphatidylethanolamine transport via ABC system (n-C12:0, periplasm)
   ATP [cytosol] + H2O [cytosol] + Phosphatidylethanolamine (didodecanoyl, n-C12:0) [cytosol] → ADP [cytosol] + H+ [cytosol] + Phosphate [cytosol] + Phosphatidylethanolamine (didodecanoyl, n-C12:0) [periplasm]
   Genes: WP_077389849.1 or WP_077389884.1 or WP_077390521.1

50. Phosphatidylethanolamine transport via ABC system (n-C14:0, periplasm)
   ATP [cytosol] + H2O [cytosol] + Phosphatidylethanolamine (ditetradecanoyl, n-C14:0) [cytosol] → ADP [cytosol] + H+ [cytosol] + Phosphate [cytosol] + Phosphatidylethanolamine (ditetradecanoyl, n-C14:0) [periplasm]
   Genes: WP_077389849.1 or WP_077390521.1

51. Phosphatidylethanolamine transport via ABC system (n-C14:1, periplasm)
   ATP [cytosol] + H2O [cytosol] + Phosphatidylethanolamine (ditetradec-7-enoyl, n-C14:1) [cytosol] → ADP [cytosol] + H+ [cytosol] + Phosphate [cytosol] + Phosphatidylethanolamine (ditetradec-7-enoyl, n-C14:1) [periplasm]
   Genes: WP_077389849.1 or WP_077390521.1

52. Phosphatidylethanolamine transport via ABC system (n-C16:0, periplasm)
   ATP [cytosol] + H2O [cytosol] + Phosphatidylethanolamine (dihexadecanoyl, n-C16:0) [cytosol] → ADP [cytosol] + H+ [cytosol] + Phosphate [cytosol] + Phosphatidylethanolamine (dihexadecanoyl, n-C16:0) [periplasm]
   Genes: WP_077389849.1 or WP_077389884.1 or WP_077390521.1

53. Phosphatidylethanolamine transport via ABC system (n-C16:1, periplasm)
   ATP [cytosol] + H2O [cytosol] + Phosphatidylethanolamine (dihexadec-9enoyl, n-C16:1) [cytosol] → ADP [cytosol] + H+ [cytosol] + Phosphate [cytosol] + Phosphatidylethanolamine (dihexadec-9enoyl, n-C16:1) [periplasm]
   Genes: WP_077389849.1 or WP_077389884.1 or WP_077390521.1

54. Phosphatidylethanolamine transport via ABC system (n-C18:0, periplasm)
   ATP [cytosol] + H2O [cytosol] + Phosphatidylethanolamine (dioctadecanoyl, n-C18:0) [cytosol] → ADP [cytosol] + H+ [cytosol] + Phosphate [cytosol] + Phosphatidylethanolamine (dioctadecanoyl, n-C18:0) [periplasm]
   Genes: WP_077389849.1 or WP_077389884.1 or WP_077390521.1

55. Phosphatidylethanolamine transport via ABC system (n-C18:1, periplasm)
   ATP [cytosol] + H2O [cytosol] + Phosphatidylethanolamine (dioctadec-11-enoyl, n-C18:1) [cytosol] → ADP [cytosol] + H+ [cytosol] + Phosphate [cytosol] + Phosphatidylethanolamine (dioctadec-11-enoyl, n-C18:1) [periplasm]
   Genes: WP_077389849.1 or WP_077389884.1 or WP_077390521.1

56. Phosphatidylglycerol transport via ABC system (n-C12:0, periplasm)
   ATP [cytosol] + H2O [cytosol] + Phosphatidylglycerol (didodecanoyl, n-C12:0) [cytosol] → ADP [cytosol] + H+ [cytosol] + Phosphate [cytosol] + Phosphatidylglycerol (didodecanoyl, n-C12:0) [periplasm]
   Genes: WP_077389849.1 or WP_077390521.1

57. Phosphatidylglycerol transport via ABC system (n-C14:0, periplasm)
   ATP [cytosol] + H2O [cytosol] + Phosphatidylglycerol (ditetradecanoyl, n-C14:0) [cytosol] → ADP [cytosol] + H+ [cytosol] + Phosphate [cytosol] + Phosphatidylglycerol (ditetradecanoyl, n-C14:0) [periplasm]
   Genes: WP_077389849.1 or WP_077390521.1

58. Phosphatidylglycerol transport via ABC system (n-C16:0, periplasm)
   ATP [cytosol] + H2O [cytosol] + Phosphatidylglycerol (dihexadecanoyl, n-C16:0) [cytosol] → ADP [cytosol] + H+ [cytosol] + Phosphate [cytosol] + Phosphatidylglycerol (dihexadecanoyl, n-C16:0) [periplasm]
   Genes: WP_077389849.1 or WP_077390521.1

59. Phosphatidylglycerol transport via ABC system (n-C16:1, periplasm)
   ATP [cytosol] + H2O [cytosol] + Phosphatidylglycerol (dihexadec-9-enoyl, n-C16:1) [cytosol] → ADP [cytosol] + H+ [cytosol] + Phosphate [cytosol] + Phosphatidylglycerol (dihexadec-9-enoyl, n-C16:1) [periplasm]
   Genes: WP_077389849.1 or WP_077390521.1

60. Phosphatidylglycerol transport via ABC system (n-C18:0, periplasm)
   ATP [cytosol] + H2O [cytosol] + Phosphatidylglycerol (dioctadecanoyl, n-C18:0) [cytosol] → ADP [cytosol] + H+ [cytosol] + Phosphate [cytosol] + Phosphatidylglycerol (dioctadecanoyl, n-C18:0) [periplasm]
   Genes: WP_077389849.1 or WP_077390521.1

61. Phosphatidylglycerol transport via ABC system (n-C18:1, periplasm)
   ATP [cytosol] + H2O [cytosol] + Phosphatidylglycerol (dioctadec-11-enoyl, n-C18:1) [cytosol] → ADP [cytosol] + H+ [cytosol] + Phosphate [cytosol] + Phosphatidylglycerol (dioctadec-11-enoyl, n-C18:1) [periplasm]
   Genes: WP_077389849.1 or WP_077390521.1

62. Phosphatidylglycerophosphate transport via ABC system (n-C12:0, periplasm)
   ATP [cytosol] + H2O [cytosol] + Phosphatidylglycerophosphate (didodecanoyl, n-C12:0) [cytosol] → ADP [cytosol] + H+ [cytosol] + Phosphate [cytosol] + Phosphatidylglycerophosphate (didodecanoyl, n-C12:0) [periplasm]
   Genes: WP_077389849.1 or WP_077389884.1 or WP_077390521.1

63. Phosphatidylglycerophosphate transport via ABC system (n-C14:0, periplasm)
   ATP [cytosol] + H2O [cytosol] + Phosphatidylglycerophosphate (ditetradecanoyl, n-C14:0) [cytosol] → ADP [cytosol] + H+ [cytosol] + Phosphate [cytosol] + Phosphatidylglycerophosphate (ditetradecanoyl, n-C14:0) [periplasm]
   Genes: WP_077389849.1 or WP_077390521.1

64. Phosphatidylglycerophosphate transport via ABC system (n-C16:0, periplasm)
   ATP [cytosol] + H2O [cytosol] + Phosphatidylglycerophosphate (dihexadecanoyl, n-C16:0) [cytosol] → ADP [cytosol] + H+ [cytosol] + Phosphate [cytosol] + Phosphatidylglycerophosphate (dihexadecanoyl, n-C16:0) [periplasm]
   Genes: WP_077389849.1 or WP_077389884.1 or WP_077390521.1

65. Phosphatidylglycerophosphate transport via ABC system (n-C16:1, periplasm)
   ATP [cytosol] + H2O [cytosol] + Phosphatidylglycerophosphate (dihexadec-9-enoyl, n-C16:1) [cytosol] → ADP [cytosol] + H+ [cytosol] + Phosphate [cytosol] + Phosphatidylglycerophosphate (dihexadec-9-enoyl, n-C16:1) [periplasm]
   Genes: WP_077389849.1 or WP_077389884.1 or WP_077390521.1

66. Phosphatidylglycerophosphate transport via ABC system (n-C18:0, periplasm)
   ATP [cytosol] + H2O [cytosol] + Phosphatidylglycerophosphate (dioctadecanoyl, n-C18:0) [cytosol] → ADP [cytosol] + H+ [cytosol] + Phosphate [cytosol] + Phosphatidylglycerophosphate (dioctadecanoyl, n-C18:0) [periplasm]
   Genes: WP_077389849.1 or WP_077389884.1 or WP_077390521.1

67. Phosphatidylglycerophosphate transport via ABC system (n-C18:1, periplasm)
   ATP [cytosol] + H2O [cytosol] + Phosphatidylglycerophosphate (dioctadec-11-enoyl, n-C18:1) [cytosol] → ADP [cytosol] + H+ [cytosol] + Phosphate [cytosol] + Phosphatidylglycerophosphate (dioctadec-11-enoyl, n-C18:1) [periplasm]
   Genes: WP_077389849.1 or WP_077389884.1 or WP_077390521.1

68. Protoheme transport via ABC system (periplasm), EC 3.6.3.41
   ATP [cytosol] + H2O [cytosol] + Protoheme [cytosol] → ADP [cytosol] + H+ [cytosol] + Phosphate [cytosol] + Protoheme [periplasm]
   Genes: WP_077390792.1 and WP_077390793.1 and WP_077390931.1

69. Inorganic diphosphatase (one proton translocation) (periplasm), EC 3.6.1.1
   H2O [cytosol] + Diphosphate [cytosol] → 2 Phosphate [cytosol] + H+ [periplasm]
   Genes: WP_077390748.1

70. Na+/Propionate symporter (periplasm)
   Sodium [periplasm] + Propionate (n-C3:0) [periplasm] → Sodium [cytosol] + Propionate (n-C3:0) [cytosol]
   Genes: WP_077390828.1

71. L-proline reversible transport via proton symport (periplasm)
   H+ [periplasm] + L-Proline [periplasm] ⇌ H+ [cytosol] + L-Proline [cytosol]

72. Na+/Proline-L symporter (periplasm)
   Sodium [periplasm] + L-Proline [periplasm] → Sodium [cytosol] + L-Proline [cytosol]
   Genes: WP_077390828.1

73. Salmochelin S4 transport via ABC system periplasm
   ATP [cytosol] + H2O [cytosol] + Salmochelin-S4 [cytosol] → ADP [cytosol] + H+ [cytosol] + Phosphate [cytosol] + Salmochelin-S4 [periplasm]
   Genes: WP_077389884.1

74. L-serine reversible transport via proton symport (periplasm)
   H+ [periplasm] + L-Serine [periplasm] ⇌ H+ [cytosol] + L-Serine [cytosol]

75. L-serine via sodium symport (periplasm)
   Sodium [periplasm] + L-Serine [periplasm] → Sodium [cytosol] + L-Serine [cytosol]
   Genes: WP_077390873.1

76. Shikimate transport in via proton symport (periplasm)
   H+ [periplasm] + Shikimate [periplasm] → H+ [cytosol] + Shikimate [cytosol]

77. L-threonine reversible transport via proton symport (periplasm)
   H+ [periplasm] + L-Threonine [periplasm] ⇌ H+ [cytosol] + L-Threonine [cytosol]

78. L-threonine  via sodium symport (periplasm)
   Sodium [periplasm] + L-Threonine [periplasm] → Sodium [cytosol] + L-Threonine [cytosol]
   Genes: WP_077390873.1

79. Uracil transport in via proton symport (periplasm)
   H+ [periplasm] + Uracil [periplasm] → H+ [cytosol] + Uracil [cytosol]
   Genes: WP_077390621.1

80. D-xylose transport in via proton symport (periplasm)
   H+ [periplasm] + D-Xylose [periplasm] → H+ [cytosol] + D-Xylose [cytosol]
   Genes: WP_077391452.1

81. L-cysteine uptake via ABC system (periplasm), EC 3.6.3.21
   ATP [cytosol] + H2O [cytosol] + L-Cysteine [periplasm] → ADP [cytosol] + L-Cysteine [cytosol] + H+ [cytosol] + Phosphate [cytosol]
   Genes: WP_077390616.1 and WP_077390617.1 and WP_077390618.1

82. L-cysteine export via facilitated transport
   L-Cysteine [cytosol] → L-Cysteine [periplasm]
   Genes: WP_077391853.1

83. Melibiose transport in via symport (periplasm)
   H+ [periplasm] + Melibiose [periplasm] → H+ [cytosol] + Melibiose [cytosol]
   Genes: WP_077390531.1

84. Melibiose transport in via antiport (periplasm)
   Melibiose [cytosol] + H+ [periplasm] → H+ [cytosol] + Melibiose [periplasm]

Genes: WP_077390878.1, WP_077390374.1, WP_077390617.1, WP_077390618.1, WP_077390900.1, WP_077391145.1, WP_077390232.1, WP_077390235.1, WP_077390238.1, WP_077390616.1, WP_077391853.1, WP_077389555.1, WP_077389884.1, WP_077390628.1, WP_077390556.1, WP_077391010.1, WP_077390531.1, WP_077389849.1, WP_077390521.1, WP_077390792.1, WP_077390793.1, WP_077390931.1, WP_077390748.1, WP_077390828.1, WP_077390873.1, WP_077390621.1, WP_077391452.1

Subsystem: Transport, Inner Membrane